Arginine and proline metabolism in unclassified Marvinbryantia (metagenomic species pangenome msp_0181)
Subsystem of Gut microbiome atlas model msp_0181, a genome-scale metabolic model of unclassified Marvinbryantia (metagenomic species pangenome msp_0181). It holds 22 reactions.
The model file names no subsystems; reactions are grouped by the subsystem or pathway that their identifiers have in BiGG, VMH, KEGG or MetaCyc, so a group may be only a fragment of its pathway.

reaction | equation | compartment | EC | gene rule | PMID
L-Arginine iminohydrolase | H2O + L-Arginine => NH3 + Citrulline | cytosol | 3.5.3.6 | - | -
L-Arginine carboxy-lyase | L-Arginine + H+ => CO2 + Agmatine | cytosol | 4.1.1.19 | - | -
N2-Acetyl-L-ornithine amidohydrolase | H2O + N-Acetylornithine => Acetate + Ornithine | cytosol | 3.5.1.14, 3.5.1.16 | - | -
L-Ornithine carboxy-lyase | Ornithine + H+ => CO2 + Putrescine | cytosol | 4.1.1.17 | - | -
putrescine:2-oxoglutarate aminotransferase | 2-Oxoglutarate + Putrescine <=> L-Glutamate + 4-Aminobutanal | cytosol | 2.6.1.29, 2.6.1.82 | - | -
ATP:L-glutamate 5-phosphotransferase | ATP + L-Glutamate + H+ <=> ADP + L-Glutamyl 5-phosphate | cytosol | 2.7.2.11 | - | -
L-Glutamate-5-semialdehyde:NADP+ 5-oxidoreductase (phosphorylationg) | NADP + Phosphate + L-Glutamate5-semialdehyde <=> NADPH + L-Glutamyl 5-phosphate | cytosol | 1.2.1.41 | - | -
Acetyl-CoA:L-glutamate N-acetyltransferase | Acetyl-CoA + L-Glutamate => CoA + H+ + N-Acetyl-L-glutamate | cytosol | 2.3.1.1 | - | -
N2-Acetyl-L-ornithine:L-glutamate N-acetyltransferase | L-Glutamate + N-Acetylornithine <=> Ornithine + N-Acetyl-L-glutamate | cytosol | 2.3.1.35 | - | -
Carbamoyl-phosphate:L-ornithine carbamoyltransferase | Ornithine + Carbamoylphosphate => Phosphate + 2 H+ + Citrulline | cytosol | 2.1.3.3 | - | -
ATP:N-acetyl-L-glutamate 5-phosphotransferase | ATP + H+ + N-Acetyl-L-glutamate <=> ADP + n-acetylglutamyl-phosphate | cytosol | 2.7.2.8 | - | -
N-Acetyl-L-glutamate-5-semialdehyde:NADP+ 5-oxidoreductase | NADP + Phosphate + 2-Acetamido-5-oxopentanoate <=> NADPH + n-acetylglutamyl-phosphate | cytosol | 1.2.1.38 | - | -
N2-Acetyl-L-ornithine:2-oxoglutarate aminotransferase | 2-Oxoglutarate + N-Acetylornithine <=> L-Glutamate + 2-Acetamido-5-oxopentanoate | cytosol | 2.6.1.11 | - | -
4-Aminobutyraldehyde:NAD+ oxidoreductase | H2O + NADP + 4-Aminobutanal => NADPH + 2 H+ + GABA | cytosol | 1.2.1.3 | - | -
L-Histidine:4-aminobutanoate ligase (AMP-forming) | ATP + L-Histidine + GABA => PPi + AMP + Homocarnosine | cytosol | 6.3.2.11 | - | -
4-aminobutanal:NAD+ 1-oxidoreductase | H2O + NAD + 4-Aminobutanal => NADH + 2 H+ + GABA | cytosol | 1.2.1.19, 1.2.1.3 | - | -
L-Proline:NAD+ 5-oxidoreductase | NAD + L-Proline <=> NADH + H+ + 1-Pyrroline-5-carboxylate | cytosol | 1.5.1.2 | - | -
L-Proline:NADP+ 5-oxidoreductase | NADP + L-Proline <=> NADPH + H+ + 1-Pyrroline-5-carboxylate | cytosol | 1.5.1.2 | - | -
N-Methylimidazolidine-2,4-dione amidohydrolase (ATP-hydrolysing) | 2 H2O + ATP + N-Methylhydantoin => ADP + Phosphate + 2 H+ + N-Carbamoylsarcosine | cytosol | 3.5.2.14 | - | -
trans-4-Hydroxy-L-proline:NAD+ 5-oxidoreductase | NAD + trans-4-Hydroxy-L-proline <=> NADH + H+ + 3-Hydroxy-L-1-pyrroline-5-carboxylate | cytosol | 1.5.1.2, 1.5.1.12 | - | -
trans-4-Hydroxy-L-proline:NADP+ 5-oxidoreductase | NADP + trans-4-Hydroxy-L-proline <=> NADPH + H+ + 3-Hydroxy-L-1-pyrroline-5-carboxylate | cytosol | 1.5.1.2, 1.5.1.12 | - | -
N4-Acetylaminobutanal:NAD+ oxidoreductase | H2O + NAD + N4-Acetylaminobutanal => NADH + 2 H+ + 4-Acetamidobutanoate | cytosol | 1.2.1.3 | - | -